Ribosome 50S subunit in Thermoplasmatales archaeon BRNA1

Genome GCA_000350305.1 (Thermoplasmatota); 18 of 33 orthologous groups present.

- RplA, Ribosomal protein L1 (COG0081): TALC_00042 (AGI47057.1, 185 aa)
- RplB, Ribosomal protein L2 (COG0090): TALC_01332 (AGI48314.1, 208 aa)
- RplC, Ribosomal protein L3 (COG0087): TALC_01335 (AGI48317.1, 283 aa)
- RplD, Ribosomal protein L4 (COG0088): TALC_01334 (AGI48316.1, 258 aa)
- RplE, Ribosomal protein L5 (COG0094): TALC_01321 (AGI48303.1, 174 aa)
- RplF, Ribosomal protein L6P/L9E (COG0097): TALC_01318 (AGI48300.1, 185 aa)
- RplJ, Ribosomal protein L10 (COG0244): TALC_00043 (AGI47058.1, 334 aa)
- RplK, Ribosomal protein L11 (COG0080): TALC_00041 (AGI47056.1, 150 aa)
- RplM, Ribosomal protein L13 (COG0102): TALC_01381 (AGI48359.1, 141 aa)
- RplN, Ribosomal protein L14 (COG0093): TALC_01324 (AGI48306.1, 132 aa)
- RplO, Ribosomal protein L15 (COG0200): TALC_01312 (AGI48294.1, 140 aa)
- RplP, Ribosomal protein L16/L10AE (COG0197): TALC_00445 (AGI47448.1, 151 aa)
- RplR, Ribosomal protein L18 (COG0256): TALC_01315 (AGI48297.1, 166 aa)
- RplV, Ribosomal protein L22 (COG0091): TALC_01330 (AGI48312.1, 151 aa)
- RplW, Ribosomal protein L23 (COG0089): TALC_01333 (AGI48315.1, 93 aa)
- RplX, Ribosomal protein L24 (COG0198): TALC_01323 (AGI48305.1, 123 aa)
- RpmC, Ribosomal protein L29 (COG0255): TALC_01328 (AGI48310.1, 69 aa)
- RpmD, Ribosomal protein L30/L7E (COG1841): TALC_01313 (AGI48295.1, 157 aa)
Not found in this genome: RplI (COG0359), RplL (COG0222), RplQ (COG0203), RplS (COG0335), RplT (COG0292), RplU (COG0261), RplY (COG1825), RpmA (COG0211), RpmB (COG0227), RpmE (COG0254), RpmF (COG0333), RpmG (COG0267), RpmH (COG0230), RpmI (COG0291), RpmJ (COG0257)
